Cell division > meiotic recombination > meiotic crossover > class II interference-insensitive crossover pathway > MUS81-independent pathway > crosslink repair helicase (HRQ1)
Cucumis sativus, MapMan bin assignment (MapMan store resource 536)

Identifier: 13.3.5.2.2.3
Parent bin: Cell division > meiotic recombination > meiotic crossover > class II interference-insensitive crossover pathway > MUS81-independent pathway

Genes assigned to this bin (1):
- csav3_1g003350
